Organism: Bacillus cereus. Proteins placed by automatic annotation (unreviewed entries).

Sub-pathway: 2-oxobutanoate from L-threonine
Step 1 of 1: threonine ammonia-lyase (EC 4.3.1.19). Genes: ilvA (Q9XBI2)
  L-threonine = 2-oxobutanoate + NH4(+) [RHEA:22108]

Sub-pathway: L-isoleucine from 2-oxobutanoate
Step 4 of 4: branched-chain-amino-acid transaminase (EC 2.6.1.42). Genes: ilvE (Q84CY8)
  L-leucine + 2-oxoglutarate = 4-methyl-2-oxopentanoate + L-glutamate [RHEA:18321]
  L-valine + 2-oxoglutarate = 3-methyl-2-oxobutanoate + L-glutamate [RHEA:24813]
  L-isoleucine + 2-oxoglutarate = (S)-3-methyl-2-oxopentanoate + L-glutamate [RHEA:24801]
Step 4 of 4: branched-chain-amino-acid transaminase (EC 2.6.1.42). Genes: ilvE (Q84CY6)
  L-isoleucine + 2-oxoglutarate = (S)-3-methyl-2-oxopentanoate + L-glutamate [RHEA:24801]
  L-valine + 2-oxoglutarate = 3-methyl-2-oxobutanoate + L-glutamate [RHEA:24813]
  L-leucine + 2-oxoglutarate = 4-methyl-2-oxopentanoate + L-glutamate [RHEA:18321]

Pathway: L-isoleucine biosynthesis (amino-acid biosynthesis) in Bacillus cereus.
